A KEGG organism pathway
Organism: Sulfitobacter dubius (Prokaryotes > Bacteria > Alphaproteobacteria > Sulfitobacter)
Derived from the reference map by orthology, which does not show that the pathway is active here.
Only part of this genome's gene assignments is listed here.

Reactions
  Homogentisate => 4-Maleylacetoacetate. Homogentisate + Oxygen <=> 4-Maleylacetoacetate (R02519, EC 1.13.11.5). Catalysed by homogentisate 1,2-dioxygenase: hmgA (R1T39_09120).
  4-Maleylacetoacetate <=> 4-Fumarylacetoacetate (R03181, EC 5.2.1.2). Catalysed by maleylacetoacetate isomerase: maiA (R1T39_11060).
  4-Fumarylacetoacetate => Fumarate + Acetoacetate. Acetoacetate + Fumarate <=> 4-Fumarylacetoacetate + H2O (R01364, EC 3.7.1.2). Catalysed by fumarylacetoacetase: fahA (R1T39_09125).
  Acrylonitrile => Acrylamide. Acrylamide <=> Acrylonitrile + H2O (R05379, EC 4.2.1.84). Catalysed by nitrile hydratase subunit alpha: nthA (R1T39_06340); nitrile hydratase subunit beta: nthB (R1T39_06335).
  3-Vinylcatechol => 2-Hydroxy-6-oxoocta-2,4,7-trienoate. 3-Vinylcatechol + Oxygen <=> 2-Hydroxy-6-oxoocta-2,4,7-trienoate (R05404, EC 1.13.11.2). Catalysed by catechol 2,3-dioxygenase: R1T39_12785.
  Phenylacetonitrile => 2-Phenylacetamide. Phenylacetonitrile + H2O <=> 2-Phenylacetamide (R07854, EC 4.2.1.84). Catalysed by nitrile hydratase subunit alpha: nthA; nitrile hydratase subunit beta: nthB.

This pathway is Styrene degradation - Sulfitobacter dubius.
KEGG pathway sdub00643
Class: Metabolism > Xenobiotics biodegradation and metabolism
